UDP-alpha-D-glucuronate biosynthesis in Candidatus Kuenenia stuttgartensis

Class: Nucleotide-sugar biosynthesis. Proteins placed by automatic annotation (unreviewed entries).

Sub-pathway: UDP-alpha-D-glucuronate from UDP-alpha-D-glucose
Step 1 of 1: UDP-glucose 6-dehydrogenase (EC 1.1.1.22). Genes: KSMBR1_0073 (Q1Q302), KSMBR1_0537 (A0A2C9CBH1)
  UDP-alpha-D-glucose + 2 NAD(+) + H2O = UDP-alpha-D-glucuronate + 2 NADH + 3 H(+) [RHEA:23596]
